Organism: Solidesulfovibrio fructosivorans JJ]. Proteins placed by automatic annotation (unreviewed entries).

Other members. Genes: DesfrDRAFT_3539 (E1K0Y9)

Pathway: trehalose biosynthesis (glycan biosynthesis) in Solidesulfovibrio fructosivorans JJ].
